SUMOylation of transcription cofactors

Organism: Danio rerio
Source: Reactome R-DRE-3899300

Inferred computationally, by protein orthology, from the curated human pathway; names of forms and residue numbers follow that pathway's proteins.

PMID: 15209380, 18031228, 19616654, 16095902

Part of: SUMO E3 ligases SUMOylate target proteins

Steps (the source gives no order):

1. PIAS1,PIAS4 SUMOylate FLASH
casp8ap2 + SUMO1:C93-UBE2I → UBE2I (ube2ib) + casp8ap2 {sumoylated lysine at 1813}
Takes place in: nucleoplasm
Catalyst: PIAS1,4, SUMO transferase activity
Where:
  SUMO1:C93-UBE2I = complex of UBE2I-G97-SUMO1, SUMO1-C93-UBE2I (ube2ib)
  UBE2I-G97-SUMO1: with S-(glycyl)-L-cysteine (Cys-Gly) at 97
  SUMO1-C93-UBE2I (ube2ib): with S-(glycyl)-L-cysteine (Cys-Gly) at 93
  PIAS1,4 = any of PIAS1, PIAS4 (pias4a)
PMID: 23673342, 19615980, 21338522
Follows, from another pathway: Transfer of SUMO1 from E1 to UBE2I (UBC9) (in SUMO is transferred from E1 to E2 (UBE2I, UBC9))

2. SUMOylation of DDX17 with SUMO1
SUMO1:C93-UBE2I + DDX17 → UBE2I (ube2ib) + monoSUMO1-K50-DDX17
Takes place in: nucleoplasm
Catalyst: SUMO1:C93-UBE2I, SUMO transferase activity (active unit: UBE2I (ube2ib))
Where:
  monoSUMO1-K50-DDX17: with sumoylated lysine at 129
PMID: 25114211, 22713328, 19995069
Follows, from another pathway: Transfer of SUMO1 from E1 to UBE2I (UBC9) (in SUMO is transferred from E1 to E2 (UBE2I, UBC9))

3. SUMOylation of SRC1 with SUMO1
NCOA1 + 2 SUMO1:C93-UBE2I → 2 UBE2I (ube2ib) + monoSUMO1-K732,K774-NCOA1
Takes place in: nucleoplasm
Catalyst: SUMO1:C93-UBE2I, SUMO transferase activity (active unit: UBE2I (ube2ib))
Where:
  monoSUMO1-K732,K774-NCOA1: with sumoylated lysine at 732, sumoylated lysine at 774
PMID: 12529333
Follows, from another pathway: Transfer of SUMO1 from E1 to UBE2I (UBC9) (in SUMO is transferred from E1 to E2 (UBE2I, UBC9))

4. PIAS1,3 SUMOylate NRIP1 with SUMO1
nrip1a + 2 SUMO1:C93-UBE2I → 2 UBE2I (ube2ib) + nrip1a {sumoylated lysine at 756, sumoylated lysine at 1154}
Takes place in: nucleoplasm
Catalyst: PIAS1,3, SUMO transferase activity
Where:
  PIAS1,3 = any of PIAS1, Homologues of PIAS3
  Homologues of PIAS3 = any of PIAS3
PMID: 18211901
Follows, from another pathway: Transfer of SUMO1 from E1 to UBE2I (UBC9) (in SUMO is transferred from E1 to E2 (UBE2I, UBC9))

5. SUMOylation of ING2 with SUMO1
ING2 + SUMO1:C93-UBE2I → UBE2I (ube2ib) + monoSUMO1-K195-ING2 (ing2)
Takes place in: nucleoplasm
Catalyst: SUMO1:C93-UBE2I, SUMO transferase activity (active unit: UBE2I (ube2ib))
Where:
  monoSUMO1-K195-ING2 (ing2): with sumoylated lysine at 195
PMID: 20676127
Follows, from another pathway: Transfer of SUMO1 from E1 to UBE2I (UBC9) (in SUMO is transferred from E1 to E2 (UBE2I, UBC9))

6. CBX4, UHRF2 SUMOylate ZNF131 with SUMO1
Homologues of ZNF131 + SUMO1:C93-UBE2I → UBE2I (ube2ib) + Homologues of monoSUMO1-K601-ZNF131
Takes place in: nucleoplasm
Catalyst: cbx7a, SUMO transferase activity
Where:
  Homologues of ZNF131 = any of zbtb38, si:ch73-299h12.6, si:ch211-155e24.3, si:dkeyp-2e4.2, znfl2a, ZNF131, e4f1, si:dkey-182i3.10
  Homologues of monoSUMO1-K601-ZNF131 = any of zbtb38 {sumoylated lysine at 601}, si:ch73-299h12.6 {sumoylated lysine at 601}, si:ch211-155e24.3 {sumoylated lysine at 601}, si:dkeyp-2e4.2 {sumoylated lysine at 601}, znfl2a {sumoylated lysine at 601}, si:ch211-191d2.2 homologue F8W2D9, e4f1 {sumoylated lysine at 601}, si:dkey-182i3.10 {sumoylated lysine at 601}
  si:ch211-191d2.2 homologue F8W2D9: with sumoylated lysine at 601
PMID: 22467880, 23404503
Follows, from another pathway: Transfer of SUMO1 from E1 to UBE2I (UBC9) (in SUMO is transferred from E1 to E2 (UBE2I, UBC9))

7. PIAS1 SUMOylates SAFB with SUMO1
SAFB + 2 SUMO1:C93-UBE2I → 2 UBE2I (ube2ib) + monoSUMO1-K231,K294-SAFB
Takes place in: nucleoplasm
Catalyst: PIAS1, SUMO transferase activity
Where:
  monoSUMO1-K231,K294-SAFB: with sumoylated lysine at 231, sumoylated lysine at 294
PMID: 25800734, 21527249
Follows, from another pathway: Transfer of SUMO1 from E1 to UBE2I (UBC9) (in SUMO is transferred from E1 to E2 (UBE2I, UBC9))

8. PRC1 SUMOylates CTBP1 with SUMO2,3
2 UBE2I:SUMO2,UBE2I:SUMO3 + CTBP1 → 2 UBE2I (ube2ib) + polySUMO2,3-K428-CTBP1
Takes place in: nucleoplasm
Catalyst: PRC1 complex, SUMO transferase activity (active unit: cbx7a)
Where:
  UBE2I:SUMO2,UBE2I:SUMO3 = any of SUMO2:UBE2I, SUMO3:UBE2I
  SUMO2:UBE2I = complex of UBE2I-G93-SUMO2 (sumo2b), SUMO2-C93-UBE2I (ube2ib)
  UBE2I-G93-SUMO2 (sumo2b): with S-(glycyl)-L-cysteine (Cys-Gly) at 93
  SUMO2-C93-UBE2I (ube2ib): with S-(glycyl)-L-cysteine (Cys-Gly) at 93
  SUMO3:UBE2I = complex of sumo2 (sumo2b)(1-92) {S-(glycyl)-L-cysteine (Cys-Gly) at 92}, SUMO3-C93-UBE2I (ube2ib)
  SUMO3-C93-UBE2I (ube2ib): with S-(glycyl)-L-cysteine (Cys-Gly) at 93
  polySUMO2,3-K428-CTBP1: with sumoylated lysine at 428
  PRC1 complex = complex of PHC1,PHC2,PHC3, bmi1a, RNF2, CBX2,CBX4,CBX8, Ghost homologue of SCMH1-2
  PHC1,PHC2,PHC3 = any of Homologues of PHC1, phc2b(1-858)
  Homologues of PHC1 = any of PHC1, phc2b(1-1004), PHC1 (phc2a)
  CBX2,CBX4,CBX8 = any of CBX2, cbx7a, cbx8a
PMID: 20098713, 20176810

9. SUMOylation of NPM1 with SUMO2,3
2 UBE2I:SUMO2,UBE2I:SUMO3 + npm1a → 2 UBE2I (ube2ib) + npm1a {sumoylated lysine at 263}
Takes place in: nucleoplasm
Catalyst: UBE2I:SUMO2,UBE2I:SUMO3, SUMO transferase activity (active unit: UBE2I (ube2ib))
PMID: 25218447, 19240082, 17535915

10. PIAS1 SUMOylates SAFB with SUMO2,3
4 UBE2I:SUMO2,UBE2I:SUMO3 + SAFB → 4 UBE2I (ube2ib) + polySUMO2,3-K231,K294-SAFB
Takes place in: nucleoplasm
Catalyst: PIAS1, SUMO transferase activity
Where:
  polySUMO2,3-K231,K294-SAFB: with sumoylated lysine at 231, sumoylated lysine at 294
PMID: 21527249

11. PIAS1 SUMOylates DDX5 with SUMO2
DDX5 + 2 SUMO2:UBE2I → 2 UBE2I (ube2ib) + polySUMO2-K53-DDX5
Takes place in: nucleoplasm
Catalyst: PIAS1, SUMO transferase activity
Where:
  polySUMO2-K53-DDX5: with sumoylated lysine at 53
PMID: 25218447, 25114211, 17369852

12. TRIM28 SUMOylates TRIM28:ZNF350 with SUMO1
TRIM28:ZNF350 + 6 SUMO1:C93-UBE2I → monoSUMO1-TRIM28:ZNF350 + 6 UBE2I (ube2ib)
Takes place in: nucleoplasm
Catalyst: TRIM28 (trim13), SUMO transferase activity
Where:
  TRIM28:ZNF350 = complex of TRIM28 (trim13), Homologues of ZNF350
  Homologues of ZNF350 = any of ZNF350, znf692(1-532), ZNF350 (zgc:101562)
  monoSUMO1-TRIM28:ZNF350 = complex of SUMO1-K554,575,676,750,779,804-TRIM28 (trim13), Homologues of ZNF350
  SUMO1-K554,575,676,750,779,804-TRIM28 (trim13): with sumoylated lysine at 554, sumoylated lysine at 779, sumoylated lysine at 804, sumoylated lysine at 575, sumoylated lysine at 676, sumoylated lysine at 750
PMID: 17942393, 18082607, 18488044, 25114211, 17079232, 17298944
Follows, from another pathway: Transfer of SUMO1 from E1 to UBE2I (UBC9) (in SUMO is transferred from E1 to E2 (UBE2I, UBC9))

13. SUMOylation of HIPK2 with SUMO1
HIPK2 + SUMO1:C93-UBE2I → UBE2I (ube2ib) + monoSUMO1-K32-HIPK2 (hipk2)
Takes place in: nucleoplasm
Catalyst: SUMO1:C93-UBE2I, SUMO transferase activity (active unit: UBE2I (ube2ib))
Where:
  monoSUMO1-K32-HIPK2 (hipk2): with sumoylated lysine at 32
PMID: 15958389, 15766567
Follows, from another pathway: Transfer of SUMO1 from E1 to UBE2I (UBC9) (in SUMO is transferred from E1 to E2 (UBE2I, UBC9))

14. Pc2 SUMOylates FLASH
casp8ap2 + SUMO1:C93-UBE2I → UBE2I (ube2ib) + casp8ap2 {sumoylated lysine at 1813}
Takes place in: nucleoplasm
Catalyst: PRC1 complex, SUMO transferase activity (active unit: cbx7a)
PMID: 23673342, 19615980
Follows, from another pathway: Transfer of SUMO1 from E1 to UBE2I (UBC9) (in SUMO is transferred from E1 to E2 (UBE2I, UBC9))

15. PRC1 SUMOylates CTBP1 with SUMO1
CTBP1 + SUMO1:C93-UBE2I → UBE2I (ube2ib) + monoSUMO1-K428-CTBP1
Takes place in: nucleoplasm
Catalyst: PRC1 complex, SUMO transferase activity (active unit: cbx7a)
Where:
  monoSUMO1-K428-CTBP1: with sumoylated lysine at 428
PMID: 20098713, 20176810, 12679040
Follows, from another pathway: Transfer of SUMO1 from E1 to UBE2I (UBC9) (in SUMO is transferred from E1 to E2 (UBE2I, UBC9))

16. PIAS1,3 SUMOylate MBD1 with SUMO1
mbd1b + 2 SUMO1:C93-UBE2I → 2 UBE2I (ube2ib) + mbd1b {sumoylated lysine at 499, sumoylated lysine at 538}
Takes place in: nucleoplasm
Catalyst: PIAS1,3, SUMO transferase activity
PMID: 25218447, 16757475, 28112733, 31256382
Follows, from another pathway: Transfer of SUMO1 from E1 to UBE2I (UBC9) (in SUMO is transferred from E1 to E2 (UBE2I, UBC9))

17. SUMOylation of DDX5 with SUMO1
DDX5 + SUMO1:C93-UBE2I → UBE2I (ube2ib) + monoSUMO1-K53-DDX5
Takes place in: nucleoplasm
Catalyst: SUMO1:C93-UBE2I, SUMO transferase activity (active unit: UBE2I (ube2ib))
Where:
  monoSUMO1-K53-DDX5: with sumoylated lysine at 53
PMID: 25114211, 19995069, 19596686
Follows, from another pathway: Transfer of SUMO1 from E1 to UBE2I (UBC9) (in SUMO is transferred from E1 to E2 (UBE2I, UBC9))

18. SUMOylation of MKL1 with SUMO1
mrtfab + 3 SUMO1:C93-UBE2I → 3 UBE2I (ube2ib) + mrtfab {sumoylated lysine at 499, sumoylated lysine at 576, sumoylated lysine at 624}
Takes place in: nucleoplasm
Catalyst: SUMO1:C93-UBE2I, SUMO transferase activity (active unit: UBE2I (ube2ib))
PMID: 16098147
Follows, from another pathway: Transfer of SUMO1 from E1 to UBE2I (UBC9) (in SUMO is transferred from E1 to E2 (UBE2I, UBC9))

19. SUMOylation of NPM1 with SUMO1
npm1a + SUMO1:C93-UBE2I → UBE2I (ube2ib) + npm1a {sumoylated lysine at 263}
Takes place in: nucleoplasm
Catalyst: SUMO1:C93-UBE2I, SUMO transferase activity (active unit: UBE2I (ube2ib))
PMID: 17535915
Follows, from another pathway: Transfer of SUMO1 from E1 to UBE2I (UBC9) (in SUMO is transferred from E1 to E2 (UBE2I, UBC9))

Members (38): A0A0R4IVZ9, A0A1D5NSS2, A0A1L1QZL6, A0A8M9PST5, E7F4T8, F8W2D9, bmi1a, casp8ap2, cbx2, cbx7a, cbx8a, ctbp1, ddx17, ddx5, e4f1, hipk2, ing2, mbd1b, mrtfab, ncoa1, npm1a, nrip1a, phc2a, phc2b, pias4a, rnf2, safb, si:ch211-155e24.3, si:ch73-299h12.6, si:dkey-182i3.10, si:dkeyp-2e4.2, sumo1, sumo2b, trim13, ube2ib, zgc:101562, znf692, znfl2a